# Kaladp0008s0327 targets

Organism: Kalanchoe laxiflora
Source: PlantRegMap
Method: promoter scan with the factor's binding motif, no further support

Genes with the motif in their promoter (1787):
Kaladp0001s0038, Kaladp0001s0039, Kaladp0001s0043, Kaladp0001s0054, Kaladp0001s0084, Kaladp0001s0095, Kaladp0001s0113, Kaladp0001s0128, Kaladp0001s0165, Kaladp0001s0166, Kaladp0001s0172, Kaladp0001s0181, Kaladp0001s0185, Kaladp0001s0194, Kaladp0001s0206, Kaladp0001s0214, Kaladp0001s0271, Kaladp0001s0279, Kaladp0001s0289, Kaladp0001s0309, Kaladp0002s0031, Kaladp0002s0044, Kaladp0002s0058, Kaladp0002s0068, Kaladp0002s0069,
Kaladp0002s0091, Kaladp0002s0102, Kaladp0002s0117, Kaladp0002s0118, Kaladp0003s0010, Kaladp0003s0049, Kaladp0003s0052, Kaladp0003s0092, Kaladp0003s0150, Kaladp0003s0158, Kaladp0003s0163, Kaladp0003s0164, Kaladp0003s0170, Kaladp0004s0007, Kaladp0004s0021, Kaladp0005s0006, Kaladp0005s0022, Kaladp0005s0044, Kaladp0006s0005, Kaladp0006s0010, Kaladp0006s0014, Kaladp0006s0046, Kaladp0006s0047, Kaladp0006s0079, Kaladp0007s0043,
Kaladp0007s0060, Kaladp0007s0063, Kaladp0007s0066, Kaladp0007s0075, Kaladp0008s0063, Kaladp0008s0070, Kaladp0008s0077, Kaladp0008s0078, Kaladp0008s0084, Kaladp0008s0092, Kaladp0008s0094, Kaladp0008s0096, Kaladp0008s0102, Kaladp0008s0133, Kaladp0008s0141, Kaladp0008s0161, Kaladp0008s0163, Kaladp0008s0191, Kaladp0008s0198, Kaladp0008s0199, Kaladp0008s0204, Kaladp0008s0205, Kaladp0008s0206, Kaladp0008s0214, Kaladp0008s0216,
Kaladp0008s0250, Kaladp0008s0299, Kaladp0008s0303, Kaladp0008s0315, Kaladp0008s0328, Kaladp0008s0349, Kaladp0008s0398, Kaladp0008s0427, Kaladp0008s0433, Kaladp0008s0466, Kaladp0008s0467, Kaladp0008s0481, Kaladp0008s0491, Kaladp0008s0516, Kaladp0008s0517, Kaladp0008s0528, Kaladp0008s0529, Kaladp0008s0550, Kaladp0008s0554, Kaladp0008s0571, Kaladp0008s0600, Kaladp0008s0643, Kaladp0008s0665, Kaladp0008s0666, Kaladp0008s0675,
Kaladp0008s0687, Kaladp0008s0694, Kaladp0008s0695, Kaladp0008s0696, Kaladp0008s0706, Kaladp0008s0719, Kaladp0008s0726, Kaladp0008s0733, Kaladp0008s0737, Kaladp0008s0755, Kaladp0008s0756, Kaladp0008s0757, Kaladp0008s0758, Kaladp0008s0760, Kaladp0008s0765, Kaladp0008s0794, Kaladp0008s0803, Kaladp0008s0842, Kaladp0008s0843, Kaladp0008s0855, Kaladp0008s0862, Kaladp0008s0892, Kaladp0008s0893, Kaladp0008s0896, Kaladp0009s0009,
Kaladp0009s0016, Kaladp0009s0032, Kaladp0009s0033, Kaladp0009s0042, Kaladp0009s0068, Kaladp0010s0010, Kaladp0010s0027, Kaladp0010s0044, Kaladp0010s0055, Kaladp0010s0058, Kaladp0010s0082, Kaladp0010s0088, Kaladp0010s0122, Kaladp0010s0123, Kaladp0010s0144, Kaladp0010s0170, Kaladp0010s0173, Kaladp0010s0183, Kaladp0010s0189, Kaladp0010s0198, Kaladp0010s0213, Kaladp0011s0020, Kaladp0011s0024, Kaladp0011s0029, Kaladp0011s0033,
Kaladp0011s0037, Kaladp0011s0076, Kaladp0011s0107, Kaladp0011s0129, Kaladp0011s0146, Kaladp0011s0160, Kaladp0011s0163, Kaladp0011s0165, Kaladp0011s0170, Kaladp0011s0180, Kaladp0011s0190, Kaladp0011s0212, Kaladp0011s0245, Kaladp0011s0246, Kaladp0011s0273, Kaladp0011s0275, Kaladp0011s0290, Kaladp0011s0354, Kaladp0011s0355, Kaladp0011s0365, Kaladp0011s0378, Kaladp0011s0419, Kaladp0011s0433, Kaladp0011s0443, Kaladp0011s0463,
Kaladp0011s0468, Kaladp0011s0505, Kaladp0011s0538, Kaladp0011s0653, Kaladp0011s0662, Kaladp0011s0668, Kaladp0011s0683, Kaladp0011s0704, Kaladp0011s0719, Kaladp0011s0748, Kaladp0011s0765, Kaladp0011s0766, Kaladp0011s0806, Kaladp0011s0825, Kaladp0011s0838, Kaladp0011s0860, Kaladp0011s0879, Kaladp0011s0881, Kaladp0011s0894, Kaladp0011s0905, Kaladp0011s0936, Kaladp0011s0969, Kaladp0011s0983, Kaladp0011s1014, Kaladp0011s1024,
Kaladp0011s1029, Kaladp0011s1036, Kaladp0011s1037, Kaladp0011s1038, Kaladp0011s1061, Kaladp0011s1065, Kaladp0011s1074, Kaladp0011s1089, Kaladp0011s1133, Kaladp0011s1162, Kaladp0011s1181, Kaladp0011s1188, Kaladp0011s1204, Kaladp0011s1228, Kaladp0011s1253, Kaladp0011s1271, Kaladp0011s1292, Kaladp0011s1301, Kaladp0011s1302, Kaladp0011s1305, Kaladp0012s0001, Kaladp0012s0035, Kaladp0012s0057, Kaladp0012s0079, Kaladp0013s0037,
Kaladp0014s0003, Kaladp0014s0006, Kaladp0015s0027, Kaladp0015s0069, Kaladp0015s0074, Kaladp0015s0097, Kaladp0015s0098, Kaladp0015s0113, Kaladp0015s0141, Kaladp0015s0173, Kaladp0015s0175, Kaladp0015s0179, Kaladp0015s0184, Kaladp0016s0053, Kaladp0016s0058, Kaladp0016s0085, Kaladp0016s0092, Kaladp0016s0127, Kaladp0016s0135, Kaladp0016s0148, Kaladp0016s0174, Kaladp0016s0199, Kaladp0016s0200, Kaladp0016s0205, Kaladp0016s0213,
Kaladp0016s0214, Kaladp0016s0218, Kaladp0016s0246, Kaladp0016s0252, Kaladp0016s0253, Kaladp0016s0256, Kaladp0016s0263, Kaladp0016s0277, Kaladp0016s0278, Kaladp0016s0283, Kaladp0016s0297, Kaladp0016s0315, Kaladp0016s0316, Kaladp0016s0322, Kaladp0016s0323, Kaladp0016s0360, Kaladp0016s0405, Kaladp0018s0019, Kaladp0018s0043, Kaladp0018s0050, Kaladp0018s0069, Kaladp0018s0077, Kaladp0018s0078, Kaladp0018s0080, Kaladp0018s0081,
Kaladp0018s0082, Kaladp0018s0091, Kaladp0018s0105, Kaladp0018s0113, Kaladp0018s0118, Kaladp0018s0123, Kaladp0018s0125, Kaladp0018s0126, Kaladp0018s0139, Kaladp0018s0153, Kaladp0018s0154, Kaladp0018s0170, Kaladp0018s0210, Kaladp0018s0216, Kaladp0018s0220, Kaladp0018s0226, Kaladp0018s0241, Kaladp0018s0248, Kaladp0018s0253, Kaladp0018s0280, Kaladp0018s0289, Kaladp0018s0294, Kaladp0018s0299, Kaladp0018s0303, Kaladp0018s0308,
Kaladp0019s0005, Kaladp0019s0016, Kaladp0019s0023, Kaladp0019s0035, Kaladp0019s0036, Kaladp0019s0042, Kaladp0019s0050, Kaladp0019s0064, Kaladp0019s0069, Kaladp0019s0088, Kaladp0019s0091, Kaladp0019s0110, Kaladp0019s0148, Kaladp0020s0006, Kaladp0020s0023, Kaladp0020s0046, Kaladp0020s0064, Kaladp0020s0067, Kaladp0020s0070, Kaladp0020s0087, Kaladp0020s0090, Kaladp0020s0105, Kaladp0020s0136, Kaladp0020s0147, Kaladp0020s0155,
Kaladp0020s0160, Kaladp0020s0173, Kaladp0020s0195, Kaladp0020s0199, Kaladp0021s0008, Kaladp0021s0013, Kaladp0021s0015, Kaladp0021s0028, Kaladp0021s0063, Kaladp0021s0094, Kaladp0021s0095, Kaladp0021s0101, Kaladp0022s0075, Kaladp0022s0081, Kaladp0022s0091, Kaladp0022s0119, Kaladp0022s0168, Kaladp0022s0212, Kaladp0022s0215, Kaladp0022s0222, Kaladp0022s0232, Kaladp0023s0004, Kaladp0023s0009, Kaladp0023s0026, Kaladp0023s0036,
Kaladp0023s0049, Kaladp0023s0063, Kaladp0023s0070, Kaladp0023s0073, Kaladp0023s0089, Kaladp0024s0008, Kaladp0024s0025, Kaladp0024s0066, Kaladp0024s0101, Kaladp0024s0102, Kaladp0024s0122, Kaladp0024s0146, Kaladp0024s0167, Kaladp0024s0282, Kaladp0024s0299, Kaladp0024s0302, Kaladp0024s0312, Kaladp0024s0331, Kaladp0024s0355, Kaladp0024s0369, Kaladp0024s0387, Kaladp0024s0396, Kaladp0024s0409, Kaladp0024s0452, Kaladp0024s0459,
Kaladp0024s0474, Kaladp0024s0493, Kaladp0024s0509, Kaladp0024s0512, Kaladp0024s0614, Kaladp0024s0617, Kaladp0024s0629, Kaladp0024s0636, Kaladp0024s0656, Kaladp0024s0660, Kaladp0024s0685, Kaladp0024s0705, Kaladp0024s0715, Kaladp0024s0753, Kaladp0024s0760, Kaladp0024s0767, Kaladp0024s0793, Kaladp0024s0795, Kaladp0024s0810, Kaladp0024s0839, Kaladp0024s0841, Kaladp0024s0883, Kaladp0024s0886, Kaladp0024s0890, Kaladp0024s0907,
Kaladp0024s0913, Kaladp0024s0921, Kaladp0024s0928, Kaladp0024s0929, Kaladp0024s0963, Kaladp0025s0001, Kaladp0025s0022, Kaladp0025s0036, Kaladp0026s0038, Kaladp0026s0088, Kaladp0026s0100, Kaladp0026s0120, Kaladp0026s0121, Kaladp0026s0139, Kaladp0026s0141, Kaladp0027s0035, Kaladp0027s0036, Kaladp0027s0044, Kaladp0027s0045, Kaladp0027s0046, Kaladp0027s0065, Kaladp0027s0074, Kaladp0028s0016, Kaladp0028s0025, Kaladp0028s0041,
Kaladp0028s0050, Kaladp0028s0056, Kaladp0028s0062, Kaladp0028s0066, Kaladp0028s0069, Kaladp0028s0070, Kaladp0028s0075, Kaladp0029s0038, Kaladp0029s0040, Kaladp0029s0062, Kaladp0029s0064, Kaladp0029s0066, Kaladp0029s0071, Kaladp0029s0078, Kaladp0029s0086, Kaladp0029s0099, Kaladp0029s0112, Kaladp0029s0115, Kaladp0029s0140, Kaladp0029s0144, Kaladp0029s0145, Kaladp0029s0160, Kaladp0030s0066, Kaladp0030s0071, Kaladp0030s0079,
Kaladp0030s0080, Kaladp0030s0081, Kaladp0030s0097, Kaladp0030s0107, Kaladp0030s0115, Kaladp0030s0121, Kaladp0030s0127, Kaladp0031s0045, Kaladp0031s0046, Kaladp0031s0061, Kaladp0031s0075, Kaladp0031s0082, Kaladp0031s0097, Kaladp0031s0121, Kaladp0031s0132, Kaladp0032s0007, Kaladp0032s0021, Kaladp0032s0092, Kaladp0032s0102, Kaladp0032s0106, Kaladp0032s0115, Kaladp0032s0136, Kaladp0032s0140, Kaladp0032s0143, Kaladp0032s0151,
Kaladp0032s0157, Kaladp0032s0164, Kaladp0032s0182, Kaladp0032s0203, Kaladp0032s0212, Kaladp0032s0254, Kaladp0032s0257, Kaladp0032s0258, Kaladp0032s0265, Kaladp0032s0276, Kaladp0032s0285, Kaladp0032s0287, Kaladp0032s0314, Kaladp0032s0374, Kaladp0032s0455, Kaladp0033s0021, Kaladp0033s0026, Kaladp0033s0082, Kaladp0033s0105, Kaladp0033s0126, Kaladp0033s0213, Kaladp0033s0226, Kaladp0033s0229, Kaladp0033s0240, Kaladp0033s0242,
Kaladp0033s0243, Kaladp0033s0275, Kaladp0033s0277, Kaladp0033s0281, Kaladp0033s0297, Kaladp0033s0311, Kaladp0033s0325, Kaladp0034s0019, Kaladp0034s0025, Kaladp0034s0055, Kaladp0034s0080, Kaladp0034s0088, Kaladp0034s0110, Kaladp0034s0129, Kaladp0034s0161, Kaladp0034s0163, Kaladp0034s0177, Kaladp0034s0179, Kaladp0034s0189, Kaladp0034s0193, Kaladp0034s0208, Kaladp0034s0209, Kaladp0035s0015, Kaladp0035s0042, Kaladp0035s0047,
Kaladp0035s0065, Kaladp0035s0067, Kaladp0035s0076, Kaladp0036s0050, Kaladp0036s0069, Kaladp0036s0072, Kaladp0036s0087, Kaladp0036s0088, Kaladp0036s0095, Kaladp0036s0097, Kaladp0036s0114, Kaladp0036s0130, Kaladp0036s0141, Kaladp0036s0148, Kaladp0036s0161, Kaladp0036s0170, Kaladp0036s0175, Kaladp0036s0197, Kaladp0036s0214, Kaladp0036s0239, Kaladp0036s0241, Kaladp0036s0275, Kaladp0036s0278, Kaladp0036s0284, Kaladp0036s0285,
Kaladp0036s0320, Kaladp0037s0018, Kaladp0037s0027, Kaladp0037s0042, Kaladp0037s0043, Kaladp0037s0074, Kaladp0037s0146, Kaladp0037s0152, Kaladp0037s0156, Kaladp0037s0164, Kaladp0037s0165, Kaladp0037s0181, Kaladp0037s0185, Kaladp0037s0212, Kaladp0037s0216, Kaladp0037s0218, Kaladp0037s0229, Kaladp0037s0237, Kaladp0037s0243, Kaladp0037s0251, Kaladp0037s0271, Kaladp0037s0284, Kaladp0037s0328, Kaladp0037s0333, Kaladp0037s0347,
Kaladp0037s0352, Kaladp0037s0365, Kaladp0037s0385, Kaladp0037s0390, Kaladp0037s0396, Kaladp0037s0405, Kaladp0037s0423, Kaladp0037s0434, Kaladp0037s0441, Kaladp0037s0500, Kaladp0037s0529, Kaladp0037s0535, Kaladp0038s0051, Kaladp0038s0074, Kaladp0038s0097, Kaladp0038s0099, Kaladp0039s0018, Kaladp0039s0023, Kaladp0039s0039, Kaladp0039s0051, Kaladp0039s0195, Kaladp0039s0204, Kaladp0039s0215, Kaladp0039s0220, Kaladp0039s0221,
Kaladp0039s0230, Kaladp0039s0231, Kaladp0039s0232, Kaladp0039s0241, Kaladp0039s0242, Kaladp0039s0250, Kaladp0039s0260, Kaladp0039s0282, Kaladp0039s0292, Kaladp0039s0316, Kaladp0039s0321, Kaladp0039s0404, Kaladp0039s0452, Kaladp0039s0454, Kaladp0039s0467, Kaladp0039s0476, Kaladp0039s0478, Kaladp0039s0481, Kaladp0039s0482, Kaladp0039s0502, Kaladp0039s0570, Kaladp0039s0578, Kaladp0039s0603, Kaladp0039s0616, Kaladp0039s0617,
Kaladp0039s0637, Kaladp0039s0672, Kaladp0039s0684, Kaladp0039s0696, Kaladp0039s0711, Kaladp0039s0742, Kaladp0039s0743, Kaladp0039s0772, Kaladp0040s0021, Kaladp0040s0035, Kaladp0040s0049, Kaladp0040s0080, Kaladp0040s0093, Kaladp0040s0131, Kaladp0040s0136, Kaladp0040s0147, Kaladp0040s0173, Kaladp0040s0218, Kaladp0040s0243, Kaladp0040s0246, Kaladp0040s0249, Kaladp0040s0257, Kaladp0040s0264, Kaladp0040s0294, Kaladp0040s0295,
Kaladp0040s0302, Kaladp0040s0323, Kaladp0040s0330, Kaladp0040s0331, Kaladp0040s0339, Kaladp0040s0400, Kaladp0040s0422, Kaladp0040s0469, Kaladp0040s0472, Kaladp0040s0503, Kaladp0040s0541, Kaladp0040s0543, Kaladp0040s0609, Kaladp0040s0623, Kaladp0040s0631, Kaladp0040s0633, Kaladp0040s0693, Kaladp0040s0714, Kaladp0040s0723, Kaladp0041s0006, Kaladp0041s0008, Kaladp0041s0019, Kaladp0041s0035, Kaladp0041s0036, Kaladp0041s0052,
Kaladp0042s0016, Kaladp0042s0064, Kaladp0042s0067, Kaladp0042s0099, Kaladp0042s0100, Kaladp0042s0107, Kaladp0042s0114, Kaladp0042s0162, Kaladp0042s0190, Kaladp0042s0191, Kaladp0042s0196, Kaladp0042s0211, Kaladp0042s0242, Kaladp0042s0250, Kaladp0042s0257, Kaladp0042s0264, Kaladp0042s0292, Kaladp0042s0315, Kaladp0042s0362, Kaladp0042s0365, Kaladp0043s0066, Kaladp0043s0088, Kaladp0043s0120, Kaladp0043s0127, Kaladp0043s0128,
Kaladp0043s0142, Kaladp0043s0159, Kaladp0043s0162, Kaladp0043s0163, Kaladp0043s0165, Kaladp0043s0166, Kaladp0043s0169, Kaladp0043s0183, Kaladp0043s0206, Kaladp0043s0207, Kaladp0043s0210, Kaladp0043s0220, Kaladp0043s0224, Kaladp0043s0229, Kaladp0043s0230, Kaladp0043s0262, Kaladp0044s0022, Kaladp0044s0027, Kaladp0044s0039, Kaladp0044s0054, Kaladp0044s0057, Kaladp0044s0081, Kaladp0045s0014, Kaladp0045s0024, Kaladp0045s0025,
Kaladp0045s0040, Kaladp0045s0074, Kaladp0045s0107, Kaladp0045s0112, Kaladp0045s0113, Kaladp0045s0125, Kaladp0045s0142, Kaladp0045s0143, Kaladp0045s0147, Kaladp0045s0150, Kaladp0045s0167, Kaladp0045s0209, Kaladp0045s0221, Kaladp0045s0233, Kaladp0045s0260, Kaladp0045s0272, Kaladp0045s0288, Kaladp0045s0291, Kaladp0045s0314, Kaladp0045s0316, Kaladp0045s0322, Kaladp0045s0329, Kaladp0045s0377, Kaladp0045s0446, Kaladp0045s0449,
Kaladp0045s0450, Kaladp0045s0484, Kaladp0045s0509, Kaladp0046s0013, Kaladp0046s0019, Kaladp0046s0091, Kaladp0046s0112, Kaladp0046s0136, Kaladp0046s0144, Kaladp0046s0150, Kaladp0046s0202, Kaladp0046s0205, Kaladp0046s0210, Kaladp0046s0215, Kaladp0046s0229, Kaladp0046s0231, Kaladp0046s0253, Kaladp0046s0330, Kaladp0047s0007, Kaladp0047s0015, Kaladp0047s0018, Kaladp0047s0020, Kaladp0047s0029, Kaladp0047s0039, Kaladp0047s0057,
Kaladp0047s0085, Kaladp0047s0086, Kaladp0047s0092, Kaladp0047s0093, Kaladp0047s0104, Kaladp0047s0123, Kaladp0047s0124, Kaladp0047s0128, Kaladp0047s0129, Kaladp0047s0134, Kaladp0047s0151, Kaladp0047s0154, Kaladp0047s0176, Kaladp0047s0190, Kaladp0047s0229, Kaladp0047s0251, Kaladp0047s0274, Kaladp0048s0003, Kaladp0048s0010, Kaladp0048s0034, Kaladp0048s0038, Kaladp0048s0043, Kaladp0048s0057, Kaladp0048s0058, Kaladp0048s0089,
Kaladp0048s0098, Kaladp0048s0107, Kaladp0048s0178, Kaladp0048s0249, Kaladp0048s0269, Kaladp0048s0313, Kaladp0048s0346, Kaladp0048s0356, Kaladp0048s0368, Kaladp0048s0372, Kaladp0048s0378, Kaladp0048s0402, Kaladp0048s0417, Kaladp0048s0421, Kaladp0048s0429, Kaladp0048s0443, Kaladp0048s0448, Kaladp0048s0469, Kaladp0048s0479, Kaladp0048s0482, Kaladp0048s0500, Kaladp0048s0511, Kaladp0048s0512, Kaladp0048s0521, Kaladp0048s0522,
Kaladp0048s0548, Kaladp0048s0623, Kaladp0048s0647, Kaladp0048s0655, Kaladp0048s0664, Kaladp0048s0665, Kaladp0048s0668, Kaladp0048s0687, Kaladp0048s0689, Kaladp0048s0709, Kaladp0048s0747, Kaladp0048s0760, Kaladp0048s0762, Kaladp0048s0787, Kaladp0048s0798, Kaladp0048s0840, Kaladp0048s0864, Kaladp0048s0888, Kaladp0048s0890, Kaladp0049s0021, Kaladp0049s0055, Kaladp0049s0061, Kaladp0049s0065, Kaladp0049s0066, Kaladp0050s0004,
Kaladp0050s0034, Kaladp0050s0036, Kaladp0050s0043, Kaladp0050s0066, Kaladp0050s0117, Kaladp0050s0125, Kaladp0050s0126, Kaladp0050s0160, Kaladp0050s0177, Kaladp0050s0190, Kaladp0050s0198, Kaladp0050s0204, Kaladp0050s0206, Kaladp0050s0229, Kaladp0050s0230, Kaladp0050s0250, Kaladp0050s0281, Kaladp0050s0307, Kaladp0050s0335, Kaladp0050s0349, Kaladp0051s0018, Kaladp0051s0020, Kaladp0051s0028, Kaladp0051s0098, Kaladp0052s0011,
Kaladp0052s0022, Kaladp0053s0008, Kaladp0053s0018, Kaladp0053s0072, Kaladp0053s0148, Kaladp0053s0150, Kaladp0053s0159, Kaladp0053s0174, Kaladp0053s0234, Kaladp0053s0245, Kaladp0053s0265, Kaladp0053s0277, Kaladp0053s0298, Kaladp0053s0308, Kaladp0053s0309, Kaladp0053s0320, Kaladp0053s0321, Kaladp0053s0359, Kaladp0053s0375, Kaladp0053s0382, Kaladp0053s0403, Kaladp0053s0410, Kaladp0053s0417, Kaladp0053s0419, Kaladp0053s0422,
Kaladp0053s0427, Kaladp0053s0433, Kaladp0053s0441, Kaladp0053s0442, Kaladp0053s0445, Kaladp0053s0450, Kaladp0053s0452, Kaladp0053s0465, Kaladp0053s0482, Kaladp0053s0486, Kaladp0053s0496, Kaladp0053s0498, Kaladp0053s0543, Kaladp0053s0545, Kaladp0053s0560, Kaladp0053s0660, Kaladp0054s0038, Kaladp0054s0076, Kaladp0054s0079, Kaladp0055s0010, Kaladp0055s0024, Kaladp0055s0035, Kaladp0055s0036, Kaladp0055s0037, Kaladp0055s0059,
Kaladp0055s0060, Kaladp0055s0087, Kaladp0055s0091, Kaladp0055s0101, Kaladp0055s0115, Kaladp0055s0118, Kaladp0055s0121, Kaladp0055s0126, Kaladp0055s0133, Kaladp0055s0134, Kaladp0055s0135, Kaladp0055s0151, Kaladp0055s0156, Kaladp0055s0163, Kaladp0055s0192, Kaladp0055s0212, Kaladp0055s0230, Kaladp0055s0232, Kaladp0055s0234, Kaladp0055s0241, Kaladp0055s0246, Kaladp0055s0277, Kaladp0055s0283, Kaladp0055s0284, Kaladp0055s0310,
Kaladp0055s0323, Kaladp0055s0327, Kaladp0055s0328, Kaladp0055s0343, Kaladp0055s0346, Kaladp0055s0360, Kaladp0055s0377, Kaladp0055s0401, Kaladp0055s0411, Kaladp0055s0440, Kaladp0055s0441, Kaladp0055s0446, Kaladp0055s0461, Kaladp0055s0497, Kaladp0055s0546, Kaladp0055s0555, Kaladp0056s0016, Kaladp0056s0074, Kaladp0056s0117, Kaladp0056s0139, Kaladp0056s0149, Kaladp0057s0007, Kaladp0057s0012, Kaladp0057s0097, Kaladp0057s0103,
Kaladp0057s0108, Kaladp0057s0150, Kaladp0058s0010, Kaladp0058s0022, Kaladp0058s0037, Kaladp0058s0053, Kaladp0058s0060, Kaladp0058s0064, Kaladp0058s0076, Kaladp0058s0143, Kaladp0058s0163, Kaladp0058s0165, Kaladp0058s0169, Kaladp0058s0175, Kaladp0058s0211, Kaladp0058s0238, Kaladp0058s0260, Kaladp0058s0267, Kaladp0058s0275, Kaladp0058s0278, Kaladp0058s0305, Kaladp0058s0310, Kaladp0058s0337, Kaladp0058s0355, Kaladp0058s0359,
Kaladp0058s0362, Kaladp0058s0379, Kaladp0058s0389, Kaladp0058s0402, Kaladp0058s0404, Kaladp0058s0462, Kaladp0058s0480, Kaladp0058s0499, Kaladp0058s0502, Kaladp0058s0515, Kaladp0058s0525, Kaladp0058s0533, Kaladp0058s0566, Kaladp0058s0628, Kaladp0058s0631, Kaladp0058s0643, Kaladp0058s0646, Kaladp0058s0653, Kaladp0059s0006, Kaladp0059s0019, Kaladp0059s0028, Kaladp0059s0032, Kaladp0059s0036, Kaladp0059s0043, Kaladp0059s0044,
Kaladp0059s0048, Kaladp0059s0059, Kaladp0059s0136, Kaladp0059s0141, Kaladp0059s0166, Kaladp0059s0181, Kaladp0059s0186, Kaladp0059s0207, Kaladp0059s0235, Kaladp0059s0258, Kaladp0059s0268, Kaladp0059s0279, Kaladp0059s0280, Kaladp0059s0312, Kaladp0059s0330, Kaladp0059s0331, Kaladp0059s0332, Kaladp0059s0337, Kaladp0059s0346, Kaladp0059s0356, Kaladp0059s0358, Kaladp0060s0003, Kaladp0060s0009, Kaladp0060s0023, Kaladp0060s0042,
Kaladp0060s0045, Kaladp0060s0060, Kaladp0060s0076, Kaladp0060s0077, Kaladp0060s0090, Kaladp0060s0091, Kaladp0060s0101, Kaladp0060s0105, Kaladp0060s0107, Kaladp0060s0144, Kaladp0060s0153, Kaladp0060s0163, Kaladp0060s0166, Kaladp0060s0168, Kaladp0060s0171, Kaladp0060s0175, Kaladp0060s0195, Kaladp0060s0198, Kaladp0060s0200, Kaladp0060s0206, Kaladp0060s0215, Kaladp0060s0264, Kaladp0060s0279, Kaladp0060s0314, Kaladp0060s0328,
Kaladp0060s0340, Kaladp0060s0341, Kaladp0060s0351, Kaladp0060s0367, Kaladp0060s0373, Kaladp0060s0387, Kaladp0060s0402, Kaladp0060s0404, Kaladp0060s0435, Kaladp0060s0445, Kaladp0060s0448, Kaladp0060s0461, Kaladp0060s0468, Kaladp0060s0485, Kaladp0060s0503, Kaladp0061s0023, Kaladp0061s0041, Kaladp0061s0060, Kaladp0061s0065, Kaladp0061s0069, Kaladp0061s0076, Kaladp0061s0087, Kaladp0061s0098, Kaladp0061s0099, Kaladp0061s0105,
Kaladp0061s0107, Kaladp0061s0119, Kaladp0061s0132, Kaladp0061s0144, Kaladp0061s0175, Kaladp0062s0007, Kaladp0062s0010, Kaladp0062s0030, Kaladp0062s0055, Kaladp0062s0084, Kaladp0062s0095, Kaladp0062s0096, Kaladp0062s0098, Kaladp0062s0106, Kaladp0062s0125, Kaladp0062s0132, Kaladp0062s0133, Kaladp0062s0136, Kaladp0062s0141, Kaladp0062s0152, Kaladp0062s0188, Kaladp0062s0189, Kaladp0062s0211, Kaladp0062s0212, Kaladp0062s0214,
Kaladp0063s0057, Kaladp0063s0063, Kaladp0064s0027, Kaladp0064s0028, Kaladp0064s0094, Kaladp0064s0112, Kaladp0064s0139, Kaladp0064s0140, Kaladp0064s0153, Kaladp0064s0161, Kaladp0065s0011, Kaladp0065s0018, Kaladp0065s0033, Kaladp0065s0042, Kaladp0066s0017, Kaladp0066s0018, Kaladp0066s0026, Kaladp0066s0030, Kaladp0066s0062, Kaladp0066s0079, Kaladp0066s0080, Kaladp0066s0114, Kaladp0066s0115, Kaladp0067s0005, Kaladp0067s0038,
Kaladp0067s0044, Kaladp0067s0086, Kaladp0067s0103, Kaladp0067s0121, Kaladp0067s0146, Kaladp0067s0149, Kaladp0067s0182, Kaladp0067s0200, Kaladp0067s0210, Kaladp0067s0211, Kaladp0067s0217, Kaladp0067s0219, Kaladp0067s0241, Kaladp0067s0244, Kaladp0067s0262, Kaladp0067s0300, Kaladp0067s0304, Kaladp0067s0309, Kaladp0068s0044, Kaladp0068s0049, Kaladp0068s0052, Kaladp0068s0055, Kaladp0068s0077, Kaladp0068s0105, Kaladp0068s0106,
Kaladp0068s0148, Kaladp0068s0149, Kaladp0068s0156, Kaladp0068s0199, Kaladp0068s0203, Kaladp0068s0233, Kaladp0068s0243, Kaladp0068s0250, Kaladp0068s0252, Kaladp0068s0260, Kaladp0068s0315, Kaladp0068s0324, Kaladp0068s0356, Kaladp0069s0002, Kaladp0069s0022, Kaladp0069s0035, Kaladp0069s0103, Kaladp0069s0105, Kaladp0069s0110, Kaladp0070s0012, Kaladp0070s0013, Kaladp0070s0045, Kaladp0070s0062, Kaladp0070s0091, Kaladp0070s0096,
Kaladp0070s0104, Kaladp0070s0107, Kaladp0070s0162, Kaladp0070s0164, Kaladp0071s0032, Kaladp0071s0035, Kaladp0071s0037, Kaladp0071s0062, Kaladp0071s0074, Kaladp0071s0082, Kaladp0071s0087, Kaladp0071s0088, Kaladp0071s0102, Kaladp0071s0119, Kaladp0071s0146, Kaladp0071s0149, Kaladp0071s0163, Kaladp0071s0170, Kaladp0071s0208, Kaladp0071s0220, Kaladp0071s0221, Kaladp0071s0222, Kaladp0071s0224, Kaladp0071s0225, Kaladp0071s0231,
Kaladp0071s0246, Kaladp0071s0253, Kaladp0071s0263, Kaladp0071s0269, Kaladp0071s0270, Kaladp0071s0295, Kaladp0071s0315, Kaladp0071s0360, Kaladp0071s0365, Kaladp0071s0369, Kaladp0071s0373, Kaladp0071s0374, Kaladp0071s0389, Kaladp0071s0398, Kaladp0071s0399, Kaladp0071s0400, Kaladp0071s0402, Kaladp0071s0417, Kaladp0071s0418, Kaladp0071s0421, Kaladp0071s0444, Kaladp0071s0445, Kaladp0071s0449, Kaladp0072s0002, Kaladp0072s0046,
Kaladp0072s0062, Kaladp0073s0007, Kaladp0073s0041, Kaladp0073s0078, Kaladp0073s0110, Kaladp0073s0116, Kaladp0073s0133, Kaladp0074s0032, Kaladp0075s0003, Kaladp0075s0044, Kaladp0075s0045, Kaladp0076s0020, Kaladp0076s0029, Kaladp0076s0030, Kaladp0076s0043, Kaladp0076s0045, Kaladp0076s0050, Kaladp0076s0056, Kaladp0076s0058, Kaladp0076s0060, Kaladp0076s0099, Kaladp0076s0130, Kaladp0076s0200, Kaladp0076s0201, Kaladp0076s0216,
Kaladp0076s0255, Kaladp0076s0256, Kaladp0076s0282, Kaladp0076s0290, Kaladp0076s0302, Kaladp0076s0345, Kaladp0076s0378, Kaladp0076s0396, Kaladp0076s0407, Kaladp0078s0021, Kaladp0078s0030, Kaladp0079s0018, Kaladp0079s0046, Kaladp0079s0078, Kaladp0079s0083, Kaladp0079s0088, Kaladp0079s0125, Kaladp0079s0132, Kaladp0079s0140, Kaladp0079s0151, Kaladp0079s0157, Kaladp0079s0159, Kaladp0079s0161, Kaladp0079s0173, Kaladp0079s0185,
Kaladp0080s0011, Kaladp0080s0015, Kaladp0080s0018, Kaladp0080s0023, Kaladp0080s0024, Kaladp0080s0030, Kaladp0080s0039, Kaladp0080s0071, Kaladp0080s0094, Kaladp0080s0143, Kaladp0081s0026, Kaladp0081s0047, Kaladp0081s0049, Kaladp0081s0081, Kaladp0081s0111, Kaladp0081s0126, Kaladp0081s0159, Kaladp0081s0212, Kaladp0081s0223, Kaladp0081s0250, Kaladp0081s0263, Kaladp0081s0278, Kaladp0081s0283, Kaladp0081s0297, Kaladp0081s0301,
Kaladp0081s0320, Kaladp0081s0338, Kaladp0081s0353, Kaladp0081s0390, Kaladp0081s0391, Kaladp0082s0009, Kaladp0082s0047, Kaladp0082s0087, Kaladp0082s0094, Kaladp0082s0152, Kaladp0082s0187, Kaladp0082s0188, Kaladp0082s0189, Kaladp0082s0191, Kaladp0082s0215, Kaladp0082s0218, Kaladp0083s0067, Kaladp0083s0074, Kaladp0083s0076, Kaladp0084s0012, Kaladp0084s0022, Kaladp0084s0031, Kaladp0084s0041, Kaladp0084s0066, Kaladp0084s0067,
Kaladp0085s0081, Kaladp0085s0099, Kaladp0085s0100, Kaladp0085s0111, Kaladp0086s0048, Kaladp0086s0052, Kaladp0086s0058, Kaladp0087s0025, Kaladp0087s0029, Kaladp0087s0132, Kaladp0087s0200, Kaladp0088s0040, Kaladp0088s0053, Kaladp0088s0060, Kaladp0088s0064, Kaladp0088s0076, Kaladp0088s0084, Kaladp0088s0094, Kaladp0088s0096, Kaladp0088s0122, Kaladp0089s0002, Kaladp0089s0011, Kaladp0089s0031, Kaladp0089s0051, Kaladp0089s0061,
Kaladp0089s0088, Kaladp0089s0113, Kaladp0090s0034, Kaladp0090s0065, Kaladp0090s0071, Kaladp0090s0085, Kaladp0091s0007, Kaladp0091s0009, Kaladp0091s0010, Kaladp0091s0023, Kaladp0091s0030, Kaladp0091s0065, Kaladp0091s0076, Kaladp0091s0078, Kaladp0091s0127, Kaladp0091s0132, Kaladp0091s0154, Kaladp0092s0009, Kaladp0092s0015, Kaladp0092s0016, Kaladp0092s0021, Kaladp0092s0023, Kaladp0092s0046, Kaladp0092s0067, Kaladp0092s0070,
Kaladp0092s0078, Kaladp0092s0085, Kaladp0092s0091, Kaladp0092s0146, Kaladp0092s0226, Kaladp0093s0009, Kaladp0093s0093, Kaladp0093s0105, Kaladp0093s0106, Kaladp0093s0176, Kaladp0094s0020, Kaladp0094s0035, Kaladp0094s0092, Kaladp0094s0095, Kaladp0094s0098, Kaladp0094s0108, Kaladp0095s0001, Kaladp0095s0028, Kaladp0095s0049, Kaladp0095s0061, Kaladp0095s0062, Kaladp0095s0092, Kaladp0095s0093, Kaladp0095s0094, Kaladp0095s0129,
Kaladp0095s0162, Kaladp0095s0174, Kaladp0095s0189, Kaladp0095s0190, Kaladp0095s0211, Kaladp0095s0249, Kaladp0095s0259, Kaladp0095s0271, Kaladp0095s0310, Kaladp0095s0332, Kaladp0095s0343, Kaladp0095s0344, Kaladp0095s0347, Kaladp0095s0389, Kaladp0095s0400, Kaladp0095s0414, Kaladp0095s0417, Kaladp0095s0426, Kaladp0095s0447, Kaladp0095s0467, Kaladp0095s0480, Kaladp0095s0525, Kaladp0095s0535, Kaladp0095s0538, Kaladp0095s0542,
Kaladp0095s0562, Kaladp0095s0589, Kaladp0095s0604, Kaladp0095s0628, Kaladp0095s0682, Kaladp0095s0687, Kaladp0095s0688, Kaladp0095s0691, Kaladp0095s0692, Kaladp0095s0720, Kaladp0095s0773, Kaladp0095s0778, Kaladp0095s0840, Kaladp0096s0008, Kaladp0096s0013, Kaladp0096s0020, Kaladp0096s0050, Kaladp0096s0058, Kaladp0096s0071, Kaladp0096s0083, Kaladp0096s0114, Kaladp0096s0118, Kaladp0096s0149, Kaladp0096s0164, Kaladp0098s0024,
Kaladp0098s0048, Kaladp0098s0051, Kaladp0098s0106, Kaladp0098s0110, Kaladp0098s0124, Kaladp0098s0137, Kaladp0098s0138, Kaladp0098s0190, Kaladp0098s0196, Kaladp0098s0197, Kaladp0098s0199, Kaladp0098s0201, Kaladp0098s0232, Kaladp0098s0235, Kaladp0099s0012, Kaladp0099s0020, Kaladp0099s0026, Kaladp0099s0056, Kaladp0099s0080, Kaladp0099s0084, Kaladp0099s0129, Kaladp0100s0002, Kaladp0100s0039, Kaladp0100s0070, Kaladp0100s0087,
Kaladp0100s0117, Kaladp0100s0121, Kaladp0100s0123, Kaladp0101s0041, Kaladp0101s0042, Kaladp0101s0059, Kaladp0101s0067, Kaladp0101s0084, Kaladp0101s0097, Kaladp0101s0098, Kaladp0101s0116, Kaladp0101s0118, Kaladp0101s0119, Kaladp0101s0134, Kaladp0101s0239, Kaladp0101s0265, Kaladp0101s0268, Kaladp0101s0294, Kaladp0102s0004, Kaladp0102s0020, Kaladp0102s0039, Kaladp0102s0045, Kaladp0102s0066, Kaladp0102s0067, Kaladp0102s0069,
Kaladp0102s0090, Kaladp0102s0110, Kaladp0102s0113, Kaladp0102s0116, Kaladp0102s0117, Kaladp0102s0119, Kaladp0102s0124, Kaladp0102s0128, Kaladp0102s0133, Kaladp0102s0141, Kaladp0102s0146, Kaladp0102s0158, Kaladp0114s0009, Kaladp0116s0001, Kaladp0131s0007, Kaladp0131s0008, Kaladp0131s0014, Kaladp0131s0032, Kaladp0131s0039, Kaladp0151s0002, Kaladp0152s0024, Kaladp0158s0003, Kaladp0158s0010, Kaladp0168s0002, Kaladp0172s0002,
Kaladp0177s0003, Kaladp0191s0003, Kaladp0192s0043, Kaladp0201s0003, Kaladp0208s0016, Kaladp0208s0021, Kaladp0218s0001, Kaladp0232s0002, Kaladp0249s0002, Kaladp0254s0010, Kaladp0254s0011, Kaladp0260s0001, Kaladp0262s0019, Kaladp0262s0021, Kaladp0266s0004, Kaladp0268s0003, Kaladp0271s0002, Kaladp0279s0002, Kaladp0279s0003, Kaladp0279s0004, Kaladp0316s0003, Kaladp0336s0001, Kaladp0337s0006, Kaladp0344s0004, Kaladp0367s0001,
Kaladp0375s0003, Kaladp0375s0004, Kaladp0375s0019, Kaladp0384s0001, Kaladp0393s0005, Kaladp0393s0007, Kaladp0395s0029, Kaladp0395s0034, Kaladp0401s0004, Kaladp0418s0019, Kaladp0418s0020, Kaladp0418s0027, Kaladp0424s0003, Kaladp0424s0004, Kaladp0427s0010, Kaladp0442s0016, Kaladp0442s0017, Kaladp0442s0031, Kaladp0472s0033, Kaladp0476s0008, Kaladp0476s0018, Kaladp0476s0020, Kaladp0478s0001, Kaladp0481s0009, Kaladp0488s0020,
Kaladp0488s0025, Kaladp0490s0006, Kaladp0490s0010, Kaladp0492s0002, Kaladp0493s0008, Kaladp0500s0001, Kaladp0515s0028, Kaladp0515s0032, Kaladp0515s0040, Kaladp0515s0056, Kaladp0515s0066, Kaladp0515s0072, Kaladp0515s0073, Kaladp0515s0125, Kaladp0515s0136, Kaladp0515s0146, Kaladp0515s0153, Kaladp0515s0169, Kaladp0515s0172, Kaladp0515s0173, Kaladp0515s0176, Kaladp0515s0182, Kaladp0515s0200, Kaladp0515s0208, Kaladp0515s0228,
Kaladp0515s0231, Kaladp0515s0235, Kaladp0520s0014, Kaladp0535s0006, Kaladp0538s0019, Kaladp0538s0028, Kaladp0538s0032, Kaladp0548s0002, Kaladp0550s0008, Kaladp0550s0010, Kaladp0550s0032, Kaladp0550s0033, Kaladp0550s0042, Kaladp0550s0044, Kaladp0550s0045, Kaladp0550s0058, Kaladp0550s0068, Kaladp0552s0001, Kaladp0552s0002, Kaladp0562s0001, Kaladp0565s0003, Kaladp0566s0005, Kaladp0574s0007, Kaladp0574s0010, Kaladp0577s0004,
Kaladp0577s0009, Kaladp0577s0018, Kaladp0577s0020, Kaladp0587s0003, Kaladp0589s0001, Kaladp0601s0001, Kaladp0606s0020, Kaladp0607s0012, Kaladp0607s0024, Kaladp0607s0032, Kaladp0607s0033, Kaladp0607s0039, Kaladp0607s0046, Kaladp0607s0050, Kaladp0610s0006, Kaladp0616s0004, Kaladp0630s0008, Kaladp0630s0044, Kaladp0630s0071, Kaladp0664s0001, Kaladp0666s0001, Kaladp0666s0004, Kaladp0666s0009, Kaladp0666s0037, Kaladp0674s0024,
Kaladp0674s0033, Kaladp0674s0068, Kaladp0674s0097, Kaladp0674s0101, Kaladp0674s0116, Kaladp0674s0134, Kaladp0674s0140, Kaladp0674s0165, Kaladp0674s0166, Kaladp0674s0172, Kaladp0674s0188, Kaladp0674s0196, Kaladp0748s0007, Kaladp0748s0020, Kaladp0748s0021, Kaladp0748s0030, Kaladp0748s0033, Kaladp0773s0006, Kaladp0777s0001, Kaladp0779s0006, Kaladp0808s0024, Kaladp0808s0031, Kaladp0808s0032, Kaladp0808s0036, Kaladp0808s0044,
Kaladp0809s0054, Kaladp0809s0084, Kaladp0809s0125, Kaladp0822s0022, Kaladp0822s0023, Kaladp0824s0008, Kaladp0834s0004, Kaladp0840s0021, Kaladp0844s0007, Kaladp0844s0010, Kaladp0844s0023, Kaladp0863s0021, Kaladp0863s0022, Kaladp0864s0007, Kaladp0867s0029, Kaladp0867s0039, Kaladp0867s0042, Kaladp0868s0009, Kaladp0868s0035, Kaladp0872s0005, Kaladp0872s0030, Kaladp0878s0001, Kaladp0878s0007, Kaladp0878s0008, Kaladp0878s0016,
Kaladp0878s0050, Kaladp0887s0001, Kaladp0891s0012, Kaladp0902s0013, Kaladp0902s0015, Kaladp0909s0001, Kaladp0911s0009, Kaladp0921s0004, Kaladp0926s0002, Kaladp0926s0006, Kaladp0930s0003, Kaladp0964s0004, Kaladp0964s0005, Kaladp0967s0020, Kaladp0967s0029, Kaladp1000s0001, Kaladp1000s0002, Kaladp1002s0001, Kaladp1002s0002, Kaladp1002s0003, Kaladp1002s0004, Kaladp1006s0014, Kaladp1006s0027, Kaladp1024s0001, Kaladp1038s0004,
Kaladp1071s0016, Kaladp1106s0002, Kaladp1129s0009, Kaladp1129s0018, Kaladp1129s0021, Kaladp1129s0023, Kaladp1129s0025, Kaladp1129s0037, Kaladp1129s0038, Kaladp1177s0001, Kaladp1192s0002, Kaladp1198s0002, Kaladp1198s0004, Kaladp1221s0007, Kaladp1221s0028, Kaladp1221s0031, Kaladp1222s0008, Kaladp1222s0037, Kaladp1222s0040, Kaladp1222s0078, Kaladp1241s0005, Kaladp1246s0005, Kaladp1262s0002, Kaladp1262s0006, Kaladp1262s0009,
Kaladp1262s0011, Kaladp1262s0012, Kaladp1295s0027, Kaladp1304s0003, Kaladp1314s0003, Kaladp1316s0001, Kaladp1319s0004, Kaladp1319s0005, Kaladp1319s0022, Kaladp1319s0035, Kaladp1324s0037, Kaladp1324s0038
